Taurine and hypotaurine metabolism in Pectobacterium wasabiae (strain WPP163)
Subsystem of Path2Models BMID000000141064, a genome-scale metabolic model of Pectobacterium wasabiae (strain WPP163). It holds 5 reactions and 9 genes.
The model assigns no subsystems; reactions are grouped by the KEGG pathway of their KEGG reaction, so a group may be only a fragment of its pathway. Arrows are two-way because the pipeline did not curate directions.

- CoA + acetyl phosphate(2-) ⇌ acetyl-CoA(4-) + phosphate in the intracellular. acetyl-CoA:phosphate acetyltransferase (EC 2.3.1.8), encoded by Pecwa_1483. KEGG R00230.
- taurine + (5-L-Glutamyl)-peptide ⇌ a peptide + 5-Glutamyl-taurine in the intracellular. (5-L-glutamyl)-peptide:taurine 5-glutamyltransferase (EC 2.3.2.2), encoded by Pecwa_0068 or Pecwa_3471. KEGG R01687.
- acetyl phosphate(2-) + ADP ⇌ acetate + ATP in the intracellular. ATP:acetate phosphotransferase (EC 2.7.2.1, 2.7.2.15), encoded by Pecwa_1484. KEGG R00315.
- H2O + NAD(+) + L-glutamate ⇌ H(+) + NADH(2-) + NH4(+) + 2-oxoglutarate in the intracellular. L-glutamate:NAD+ oxidoreductase (deaminating) (EC 1.4.1.2, 1.4.1.3, 1.4.1.4), encoded by Pecwa_4483 or Pecwa_0304 or Pecwa_0305 or Pecwa_2055. KEGG R00243.
- H2O + L-alanine zwitterion + NAD(+) ⇌ H(+) + NADH(2-) + NH4(+) + pyruvate in the intracellular. L-Alanine:NAD+ oxidoreductase (deaminating) (EC 1.4.1.1), encoded by Pecwa_1490. KEGG R00396.